EMBL GEMs Pajaroellobacter abortibovis BTF92 0548A 99 0131: Cofactor and Prosthetic Group Biosynthesis
Organism: Pajaroellobacter abortibovis BTF92 0548A 99 0131
94 reactions and 71 genes.
The model file names no subsystems; reactions are grouped by the subsystem or pathway that their identifiers have in BiGG, VMH, KEGG or MetaCyc, so a group may be only a fragment of its pathway.

1. Acyl-carrier protein synthase, EC 2.7.8.7
   Apoprotein + CoA → Acyl carrier protein + H+ + Adenosine 3',5'-bisphosphate  (cytosol)
   Genes: WP_075276153.1

2. 4-amino-4-deoxychorismate synthase, EC 2.6.1.85
   Chorismate + L-Glutamine → 4-amino-4-deoxychorismate + L-Glutamate  (cytosol)
   Genes: WP_075276566.1 and WP_075276792.1

3. 4-aminobenzoate synthase, EC 4.1.3.38
   4-amino-4-deoxychorismate → 4-Aminobenzoate + H+ + Pyruvate  (cytosol)
   Genes: WP_083604206.1

4. Dihydropteroate synthase, EC 2.5.1.15
   4-Aminobenzoate + 6-hydroxymethyl-dihydropterin pyrophosphate → Dihydropteroate + Diphosphate  (cytosol)
   Genes: WP_075276344.1

5. Dihydrofolate synthase, EC 6.3.2.17
   ATP + Dihydropteroate + L-Glutamate → ADP + 7,8-Dihydrofolate + H+ + Phosphate  (cytosol)
   Genes: WP_075276344.1 or WP_075276910.1

6. Dihydrofolate reductase, EC 1.5.1.3
   7,8-Dihydrofolate + H+ + NADPH ⇌ NADP+ + 5,6,7,8-Tetrahydrofolate  (cytosol)
   Genes: WP_075275930.1

7. 1-deoxy-D-xylulose 5-phosphate synthase, EC 2.2.1.7
   Glyceraldehyde 3-phosphate + H+ + Pyruvate → CO2 + 1-deoxy-D-xylulose 5-phosphate  (cytosol)

8. Pyridoxine 5'-phosphate synthase
   1-deoxy-D-xylulose 5-phosphate + NAD+ + O-Phospho-4-hydroxy-L-threonine → CO2 + H+ + 2 H2O + NADH + Pyridoxine 5'-phosphate + Phosphate  (cytosol)
   Genes: WP_075277433.1 and WP_083604330.1

9. Pyridoxine 5'-phosphate oxidase, EC 1.4.3.5
   O2 + Pyridoxine 5'-phosphate → Hydrogen peroxide + Pyridoxal 5'-phosphate  (cytosol)
   Genes: WP_083604183.1

10. D-alanine transaminase
   D-Alanine + Pyridoxal 5'-phosphate → Pyridoxamine 5'-phosphate + Pyruvate  (cytosol)

11. Hypothetical enyme, EC 3.1.3.74
   H2O + Pyridoxamine 5'-phosphate → Phosphate + Pyridoxamine  (cytosol)

12. Pyridoxamine 5'-phosphate oxidase, EC 1.4.3.5
   H2O + O2 + Pyridoxamine 5'-phosphate → Hydrogen peroxide + Ammonium + Pyridoxal 5'-phosphate  (cytosol)
   Genes: WP_083604183.1

13. Thiazole phosphate synthesis
   ATP + L-Cysteine + 1-deoxy-D-xylulose 5-phosphate + L-Tyrosine → 4-Methyl-5-(2-phosphoethyl)-thiazole + L-Alanine + AMP + CO2 + H+ + H2O + Diphosphate + 4-Hydroxy-benzyl alcohol  (cytosol)
   Genes: WP_075276394.1

14. Thiamine-phosphate diphosphorylase, EC 2.5.1.3
   2-Methyl-4-amino-5-hydroxymethylpyrimidine diphosphate + 4-Methyl-5-(2-phosphoethyl)-thiazole + H+ → Diphosphate + Thiamin monophosphate  (cytosol)
   Genes: WP_075276395.1 or WP_075276434.1

15. Thiamine-phosphate kinase, EC 2.7.4.16
   ATP + Thiamin monophosphate → ADP + Thiamine diphosphate  (cytosol)
   Genes: WP_075276722.1

16. Acidphosphatase, EC 3.1.3.2
   2 H2O + Thiamine diphosphate → H+ + 2 Phosphate + Thiamin  (cytosol)

17. Thiazole phosphate synthesis
   ATP + Dehydroglycine + 1-deoxy-D-xylulose 5-phosphate + H+ + IscS with bound sulfur + NADPH → 4-Methyl-5-(2-phosphoethyl)-thiazole + AMP + CO2 + 2 H2O + IscS sulfur acceptor protein + NADP+ + Diphosphate  (cytosol)

18. ISC Cysteine desulfuration
   L-Cysteine + IscS sulfur acceptor protein → L-Alanine + IscS with bound sulfur  (cytosol)
   Genes: WP_075276493.1 or WP_075277595.1

19. ISC [2Fe-2S] regeneration
   [2Fe-1S] desulfurated iron-sulfur cluster + IscS with bound sulfur + IscU scaffold protein → 4 H+ + IscS sulfur acceptor protein + IscU with bound [2Fe-2S] cluster  (cytosol)
   Genes: WP_075276493.1 and WP_075276494.1

20. ISC [2Fe-2S] Synthesis II
   FADH2 + 2 Fe2+ + 2 IscS with bound sulfur + IscU with bound [2Fe-2S] cluster → FAD + 6 H+ + 2 IscS sulfur acceptor protein + IscU with two bound [2Fe-2S] clusters  (cytosol)
   Genes: WP_075276492.1 and WP_075276493.1 and WP_075276494.1

21. ISC [4Fe-4S] Reduction
   FADH2 + 2 H+ + IscU with two bound [2Fe-2S] clusters → FAD + IscU with bound [4Fe-4S] cluster  (cytosol)
   Genes: WP_075276494.1

22. ISC [4Fe-4S] Transfer
   4 H+ + IscU with bound [4Fe-4S] cluster → [4Fe-4S] iron-sulfur cluster + IscU scaffold protein  (cytosol)
   Genes: WP_075276494.1 and WP_083604170.1

23. Lipoate synthase
   [4Fe-4S] iron-sulfur cluster + 2 S-Adenosyl-L-methionine + H+ + NAD+ + Octanoate (protein bound) → [2Fe-2S] iron-sulfur cluster + 2 5'-Deoxyadenosine + 2 Fe2+ + Lipoate (protein bound) + 2 L-Methionine + NADH  (cytosol)
   Genes: WP_083604333.1

24. Biotin synthase
   [2Fe-2S] iron-sulfur cluster + S-Adenosyl-L-methionine + Dethiobiotin → [2Fe-1S] desulfurated iron-sulfur cluster + Biotin + 5'-Deoxyadenosine + H+ + L-Methionine  (cytosol)
   Genes: WP_075276991.1

25. Biotin synthase, EC 2.8.1.6
   Dethiobiotin + 2 Sulfur ⇌ Biotin + Hydrogen sulfide  (cytosol)

26. 5'-deoxyadenosine nuclosidase
   5'-Deoxyadenosine + H2O → 5'-deoxyribose + Adenine  (cytosol)

27. Ferrochelatase, EC 4.99.1.1
   Fe2+ + Protoporphyrin → 2 H+ + Protoheme  (cytosol)
   Genes: WP_075276921.1

28. Heme O synthase, EC 2.5.1.-
   Farnesyl diphosphate + H2O + Protoheme → Heme O + Diphosphate  (cytosol)
   Genes: WP_083604133.1

29. ISC [2Fe-2S] Transfer
   4 H+ + IscU with bound [2Fe-2S] cluster → [2Fe-2S] iron-sulfur cluster + IscU scaffold protein  (cytosol)
   Genes: WP_075276494.1 and WP_083604170.1

30. Gamma-glutamylcysteine synthetase, EC 6.3.2.2
   ATP + L-Cysteine + L-Glutamate → ADP + Gamma-L-Glutamyl-L-cysteine + H+ + Phosphate  (cytosol)

31. Glutathione synthetase, EC 6.3.2.3
   ATP + Gamma-L-Glutamyl-L-cysteine + Glycine → ADP + Reduced glutathione + H+ + Phosphate  (cytosol)
   Genes: WP_083604068.1

32. Glutathione oxidoreductase, EC 1.8.1.7
   Oxidized glutathione + H+ + NADPH ⇌ 2 Reduced glutathione + NADP+  (cytosol)

33. Glutamyl-tRNA synthetase, EC 6.1.1.24
   ATP + L-Glutamate + TRNA (Glu) → AMP + L-Glutamyl-tRNA(Glu) + Diphosphate  (cytosol)
   Genes: WP_075277310.1

34. Glutamyl-tRNA reductase, EC 1.2.1.70
   L-Glutamyl-tRNA(Glu) + H+ + NADPH → L-Glutamate 1-semialdehyde + NADP+ + TRNA (Glu)  (cytosol)
   Genes: WP_075276042.1

35. Glutamate-1-semialdehyde aminotransferase, EC 5.4.3.8
   L-Glutamate 1-semialdehyde ⇌ 5-Amino-4-oxopentanoate  (cytosol)
   Genes: WP_075276502.1

36. Porphobilinogen synthase, EC 4.2.1.24
   2 5-Amino-4-oxopentanoate → H+ + 2 H2O + Porphobilinogen  (cytosol)
   Genes: WP_075276180.1

37. Hydroxymethylbilane synthase, EC 4.3.1.8
   H2O + 4 Porphobilinogen → Hydroxymethylbilane + 4 Ammonium  (cytosol)
   Genes: WP_075276043.1

38. Uroporphyrinogen-III synthase, EC 4.2.1.75
   Hydroxymethylbilane → H2O + Uroporphyrinogen III  (cytosol)
   Genes: WP_083604113.1

39. Uroporphyrinogen decarboxylase (uroporphyrinogen III), EC 4.1.1.37
   4 H+ + Uroporphyrinogen III → 4 CO2 + Coproporphyrinogen III  (cytosol)
   Genes: WP_075276922.1

40. Oxygen Independent coproporphyrinogen-III oxidase, EC 1.3.99.22
   2 S-Adenosyl-L-methionine + Coproporphyrinogen III → 2 CO2 + 2 5'-Deoxyadenosine + 2 L-Methionine + Protoporphyrinogen IX  (cytosol)
   Genes: WP_083604203.1

41. Protoporphyrinogen oxidase (aerobic), EC 1.3.3.4
   1.5 O2 + Protoporphyrinogen IX → 3 H2O + Protoporphyrin  (cytosol)
   Genes: WP_083604080.1 or WP_083604224.1

42. O-Phospho-4-hydroxy-L-threonine:2-oxoglutarate aminotransferase, EC 2.6.1.52
   L-Glutamate + 2-Oxo-3-hydroxy-4-phosphobutanoate ⇌ 2-Oxoglutarate + O-Phospho-4-hydroxy-L-threonine  (cytosol)
   Genes: WP_075276919.1

43. 4-amino-2-methyl-5-phosphomethylpyrimidine synthetase
   5-amino-1-(5-phospho-D-ribosyl)imidazole + H2O → 4-Amino-2-methyl-5-phosphomethylpyrimidine + 2 Formate + 4 H+  (cytosol)
   Genes: WP_075276433.1

44. Phosphomethylpyrimidine kinase, EC 2.7.4.7
   4-Amino-2-methyl-5-phosphomethylpyrimidine + ATP → 2-Methyl-4-amino-5-hydroxymethylpyrimidine diphosphate + ADP  (cytosol)
   Genes: WP_075276434.1

45. 4-amino-2-methyl-5-phosphomethylpyrimidine synthetase
   5-amino-1-(5-phospho-D-ribosyl)imidazole + H2O + NAD+ → 4-Amino-2-methyl-5-phosphomethylpyrimidine + 2 Formate + 3 H+ + NADH  (cytosol)
   Genes: WP_075276433.1

46. L-aspartate oxidase, EC 1.4.3.16
   L-Aspartate + O2 → H+ + Hydrogen peroxide + Iminoaspartate  (cytosol)

47. Quinolinate synthase, EC 2.5.1.72
   Dihydroxyacetone phosphate + Iminoaspartate → 2 H2O + Phosphate + Quinolinate  (cytosol)
   Genes: WP_075276111.1

48. Nicotinate-nucleotide diphosphorylase (carboxylating), EC 2.4.2.19
   2 H+ + 5-Phospho-alpha-D-ribose 1-diphosphate + Quinolinate → CO2 + Nicotinate D-ribonucleotide + Diphosphate  (cytosol)
   Genes: WP_083604093.1

49. Biotin synthase (ala-L producing)
   L-Cysteine + Dethiobiotin → L-Alanine + Biotin + 2 H+  (cytosol)
   Genes: WP_075276991.1

50. Biotin synthase, EC 2.8.1.6
   S-Adenosyl-L-methionine + Dethiobiotin + Sulfur → Biotin + 5'-Deoxyadenosine + H+ + L-Methionine  (cytosol)
   Genes: WP_075276991.1

51. 3,4-Dihydroxy-2-butanone-4-phosphate synthase, EC 4.1.99.12
   D-Ribulose 5-phosphate → 3,4-dihydroxy-2-butanone 4-phosphate + Formate + H+  (cytosol)
   Genes: WP_075276177.1 or WP_075277318.1

52. Riboflavin synthase, EC 2.5.1.78
   4-(1-D-Ribitylamino)-5-aminouracil + 3,4-dihydroxy-2-butanone 4-phosphate → 6,7-Dimethyl-8-(1-D-ribityl)lumazine + 2 H2O + Phosphate  (cytosol)
   Genes: WP_075276176.1 or (WP_075276176.1 and WP_075276178.1)

53. Riboflavin synthase, EC 2.5.1.9
   2 6,7-Dimethyl-8-(1-D-ribityl)lumazine → 4-(1-D-Ribitylamino)-5-aminouracil + Riboflavin  (cytosol)
   Genes: WP_075276176.1 or WP_075276178.1 or (WP_075276176.1 and WP_075276178.1)

54. Riboflavin kinase, EC 2.7.1.26
   ATP + Riboflavin → ADP + FMN + H+  (cytosol)
   Genes: WP_083604138.1

55. FMN adenylyltransferase, EC 2.7.7.2
   ATP + FMN + H+ → FAD + Diphosphate  (cytosol)
   Genes: WP_083604138.1

56. Erythrose 4-phosphate dehydrogenase, EC 1.2.1.72
   D-Erythrose 4-phosphate + H2O + NAD+ ⇌ 4-Phospho-D-erythronate + 2 H+ + NADH  (cytosol)
   Genes: WP_075276191.1

57. Erythronate 4-phosphate (4per) dehydrogenase, EC 1.1.1.290
   4-Phospho-D-erythronate + NAD+ ⇌ H+ + NADH + 2-Oxo-3-hydroxy-4-phosphobutanoate  (cytosol)

58. GDP diphosphokinase, EC 2.7.6.5
   ATP + GDP → AMP + H+ + Guanosine 3',5'-bis(diphosphate)  (cytosol)
   Genes: WP_075276729.1

59. Guanosine-3',5'-bis(diphosphate) 3'-diphosphatase, EC 3.1.7.2
   H2O + Guanosine 3',5'-bis(diphosphate) → GDP + Diphosphate  (cytosol)
   Genes: WP_083604229.1

60. Glutathione hydralase (periplasmic), EC 3.4.19, 3.4.19.13
   Reduced glutathione + H2O → Cys-Gly + L-Glutamate  (periplasm)
   Genes: WP_075275897.1

61. GTP cyclohydrolase I, EC 3.5.4.16
   GTP + H2O → 2-Amino-4-hydroxy-6-(erythro-1,2,3-trihydroxypropyl)dihydropteridine triphosphate + Formate + H+  (cytosol)
   Genes: WP_075277252.1

62. Dihydroneopterin triphosphate pyrophosphatase, EC 3.6.1.67
   2-Amino-4-hydroxy-6-(erythro-1,2,3-trihydroxypropyl)dihydropteridine triphosphate + H2O → Dihydroneopterin monophosphate + H+ + Diphosphate  (cytosol)
   Genes: WP_083604148.1 or WP_083604239.1 or WP_083604325.1

63. Dihydroneopterin monophosphate dephosphorylase, EC 3.6.1.-
   Dihydroneopterin monophosphate + H2O → Dihydroneopterin + Phosphate  (cytosol)
   Genes: WP_083604148.1

64. Dihydroneopterin aldolase reversible, EC 4.1.2.25
   Dihydroneopterin ⇌ 6-hydroxymethyl dihydropterin + Glycolaldehyde  (cytosol)
   Genes: WP_075277281.1

65. 6-hydroxymethyl-dihydropterin pyrophosphokinase, EC 2.7.6.3
   6-hydroxymethyl dihydropterin + ATP → 6-hydroxymethyl-dihydropterin pyrophosphate + AMP + H+  (cytosol)
   Genes: WP_075277114.1

66. GTP cyclohydrolase II (25drapp), EC 3.5.4.25
   GTP + 3 H2O → 2,5-Diamino-6-(ribosylamino)-4-(3H)-pyrimidinone 5'-phosphate + Formate + 2 H+ + Diphosphate  (cytosol)
   Genes: WP_075276177.1 or WP_075277318.1

67. Diaminohydroxyphosphoribosylaminopryrimidine deaminase (25drapp), EC 3.5.4.26
   2,5-Diamino-6-(ribosylamino)-4-(3H)-pyrimidinone 5'-phosphate + H+ + H2O → 5-Amino-6-(5'-phosphoribosylamino)uracil + Ammonium  (cytosol)
   Genes: WP_075276937.1

68. 5-amino-6-(5-phosphoribosylamino)uracil reductase, EC 1.1.1.193
   5-Amino-6-(5'-phosphoribosylamino)uracil + H+ + NADPH → 5-Amino-6-(5'-phosphoribitylamino)uracil + NADP+  (cytosol)
   Genes: WP_075276937.1

69. Pyrimidine phosphatase, EC 3.1.3.-
   5-Amino-6-(5'-phosphoribitylamino)uracil + H2O → 4-(1-D-Ribitylamino)-5-aminouracil + Phosphate  (cytosol)

70. GTP diphosphokinase, EC 2.7.6.5
   ATP + GTP → AMP + Guanosine 3'-diphosphate 5'-triphosphate + H+  (cytosol)
   Genes: WP_075276729.1

71. Guanosine 3'-diphosphate 5'-triphosphate 3'-diphosphatase, EC 3.1.7.2
   Guanosine 3'-diphosphate 5'-triphosphate + H2O → GTP + Diphosphate  (cytosol)
   Genes: WP_083604229.1

72. Hydroxyethylthiazole kinase, EC 2.7.1.50
   4-Methyl-5-(2-hydroxyethyl)-thiazole + ATP → 4-Methyl-5-(2-phosphoethyl)-thiazole + ADP + H+  (cytosol)
   Genes: WP_083604157.1

73. Hydroxymethylpyrimidine kinase (ATP), EC 2.7.1.49
   4-Amino-5-hydroxymethyl-2-methylpyrimidine + ATP → 4-Amino-2-methyl-5-phosphomethylpyrimidine + ADP + H+  (cytosol)
   Genes: WP_075276434.1

74. Isochorismate synthase, EC 5.4.4.2
   Chorismate ⇌ Isochorismate  (cytosol)
   Genes: WP_075276588.1

75. Isopentenyl-diphosphate D-isomerase, EC 5.3.3.2
   Isopentenyl diphosphate ⇌ Dimethylallyl diphosphate  (cytosol)

76. Dimethylallyltranstransferase, EC 2.5.1.1
   Dimethylallyl diphosphate + Isopentenyl diphosphate → Geranyl diphosphate + Diphosphate  (cytosol)
   Genes: WP_083604091.1 or WP_083604178.1

77. Geranyltranstransferase, EC 2.5.1.10
   Geranyl diphosphate + Isopentenyl diphosphate → Farnesyl diphosphate + Diphosphate  (cytosol)
   Genes: WP_083604091.1 or WP_083604178.1

78. Octaprenyl pyrophosphate synthase, EC 2.5.1.90
   Farnesyl diphosphate + 5 Isopentenyl diphosphate → All-trans-Octaprenyl diphosphate + 5 Diphosphate  (cytosol)
   Genes: WP_083604178.1

79. 1,4-dihydroxy-2-naphthoate octaprenyltransferase, EC 2.5.1.74
   1,4-Dihydroxy-2-naphthoate + H+ + All-trans-Octaprenyl diphosphate → 2-Demethylmenaquinol 8 + CO2 + Diphosphate  (cytosol)
   Genes: WP_083604180.1

80. S-adenosylmethione:2-demthylmenaquinole methyltransferase (menaquinone 8), EC 2.1.1.163
   2-Demethylmenaquinol 8 + S-Adenosyl-L-methionine → S-Adenosyl-L-homocysteine + H+ + Menaquinol 8  (cytosol)
   Genes: WP_075276149.1 or WP_075276587.1

81. Lipoyl(octanoyl) transferase
   H+ + Octanoyl-ACP (n-C8:0ACP) → Acyl carrier protein + Octanoate (protein bound)  (cytosol)
   Genes: WP_075276927.1

82. NAD diphosphatase, EC 3.6.1.9
   H2O + NAD+ → AMP + 2 H+ + NMN  (cytosol)
   Genes: WP_075275946.1

83. Nicotinamide-nucleotide adenylyltransferase, EC 2.7.7.18
   ATP + H+ + NMN → NAD+ + Diphosphate  (cytosol)
   Genes: WP_075277314.1

84. NAD synthase (nh3), EC 6.3.1.5
   ATP + Deamino-NAD+ + Ammonium → AMP + H+ + NAD+ + Diphosphate  (cytosol)
   Genes: WP_075276007.1

85. Nmn hydrolysis, EC 3.1.3.5
   H2O + NMN → Phosphate + N Ribosylnicotinamide C11H15N2O5  (extracellular space)
   Genes: WP_083604075.1

86. Pantetheine-phosphate adenylyltransferase, EC 2.7.7.3
   ATP + H+ + Pantetheine 4'-phosphate → Dephospho-CoA + Diphosphate  (cytosol)
   Genes: WP_075275967.1

87. Dephospho-CoA kinase, EC 2.7.1.24
   ATP + Dephospho-CoA → ADP + CoA + H+  (cytosol)
   Genes: WP_075276426.1

88. Pyridoxal kinase, EC 2.7.1.35
   ATP + Pyridoxal → ADP + H+ + Pyridoxal 5'-phosphate  (cytosol)

89. O-succinylbenzoate-CoA synthase, EC 4.2.1.113
   2-Succinyl-6-hydroxy-2,4-cyclohexadiene-1-carboxylate → H2O + O-Succinylbenzoate  (cytosol)
   Genes: WP_083604241.1

90. O-succinylbenzoate-CoA ligase, EC 6.2.1.26
   ATP + CoA + O-Succinylbenzoate → AMP + Diphosphate + O-Succinylbenzoyl-CoA  (cytosol)
   Genes: WP_075276597.1

91. 1,4-dihydroxy-2-napthoyl-CoA synthase
   H+ + O-Succinylbenzoyl-CoA → 1,4-dihydroxy-2-napthoyl-CoA + H2O  (cytosol)
   Genes: WP_075277572.1

92. 1,4-dihydroxy-2-napthoyl-CoA thioesterase
   1,4-dihydroxy-2-napthoyl-CoA + H2O → CoA + 1,4-Dihydroxy-2-naphthoate + H+  (cytosol)

93. Naphthoate synthase, EC 4.1.3.36
   O-Succinylbenzoyl-CoA → CoA + 1,4-Dihydroxy-2-naphthoate  (cytosol)
   Genes: WP_075277572.1

94. Tyrosine lyase, EC 4.1.99.19
   S-Adenosyl-L-methionine + NADPH + L-Tyrosine → P-Cresol + 5'-Deoxyadenosine + Dehydroglycine + H+ + L-Methionine + NADP+  (cytosol)
   Genes: WP_075276394.1